Pathway: Arginine and proline metabolism - Mariluticola halotolerans
KEGG pathway mhar00330
Organism: Mariluticola halotolerans (Prokaryotes > Bacteria > Alphaproteobacteria > Mariluticola)
Derived from the reference map by orthology, which does not show that the pathway is active here.
Class: Metabolism > Amino acid metabolism

## Proline biosynthesis, glutamate => proline (module M00015, complete in this genome)
1. L-Glutamate => L-Glutamyl 5-phosphate. ATP + L-Glutamate <=> ADP + L-Glutamyl 5-phosphate (R00239, EC 2.7.2.11). Catalysed by glutamate 5-kinase: proB (L1P08_11985).
2. L-Glutamyl 5-phosphate => L-Glutamate 5-semialdehyde. L-Glutamate 5-semialdehyde + Orthophosphate + NADP+ <=> L-Glutamyl 5-phosphate + NADPH + H+ (R03313, EC 1.2.1.41). Catalysed by glutamate-5-semialdehyde dehydrogenase: L1P08_11980.
3. L-Glutamate 5-semialdehyde <=> (S)-1-Pyrroline-5-carboxylate. L-Glutamate 5-semialdehyde <=> (S)-1-Pyrroline-5-carboxylate + H2O (R03314). Non-enzymatic.
4. (S)-1-Pyrroline-5-carboxylate <=> L-Proline. L-Proline + NADP+ <=> (S)-1-Pyrroline-5-carboxylate + NADPH + H+ (R01251, EC 1.5.1.2). Catalysed by pyrroline-5-carboxylate reductase: proC (L1P08_00110).

## Polyamine biosynthesis, arginine => ornithine => putrescine (module M00134, complete in this genome)
1. L-Arginine => L-Ornithine. L-Arginine + H2O <=> L-Ornithine + Urea (R00551, EC 3.5.3.1). Catalysed by arginase: rocF (L1P08_15295).
2. L-Ornithine => Putrescine. L-Ornithine <=> Putrescine + CO2 (R00670, EC 4.1.1.17). Catalysed by ornithine decarboxylase: L1P08_04560.

## Proline degradation, proline => glutamate (module M00970, complete in this genome)
1. L-Proline => (S)-1-Pyrroline-5-carboxylate. L-Proline + Quinone <=> (S)-1-Pyrroline-5-carboxylate + Hydroquinone (R01253, EC 1.5.5.2). Catalysed by RHH-type transcriptional regulator, proline utilization regulon repressor / proline dehydrogenase / delta 1-pyrroline-5-carboxylate dehydrogenase: putA (L1P08_15285).
2. (S)-1-Pyrroline-5-carboxylate <=> L-Glutamate 5-semialdehyde. L-Glutamate 5-semialdehyde <=> (S)-1-Pyrroline-5-carboxylate + H2O (R03314). Non-enzymatic.
3. L-Glutamate 5-semialdehyde => L-Glutamate. L-Glutamate 5-semialdehyde + NADP+ + H2O <=> L-Glutamate + NADPH + H+ (R13148, EC 1.2.1.88). Catalysed by RHH-type transcriptional regulator, proline utilization regulon repressor / proline dehydrogenase / delta 1-pyrroline-5-carboxylate dehydrogenase: putA.

## Further reactions
* N4-Acetylaminobutanal => 4-Acetamidobutanoate. N4-Acetylaminobutanal + NAD+ + H2O <=> 4-Acetamidobutanoate + NADH + H+ (R05050, EC 1.2.1.3). Catalysed by aldehyde dehydrogenase (NAD+): L1P08_02220, L1P08_03625, L1P08_09150, L1P08_10070.
* gamma-L-Glutamylputrescine => gamma-Glutamyl-gamma-aminobutyraldehyde. gamma-L-Glutamylputrescine + H2O + Oxygen <=> gamma-Glutamyl-gamma-aminobutyraldehyde + Ammonia + Hydrogen peroxide (R07415, EC 1.4.3.-). Catalysed by gamma-glutamylputrescine oxidase: L1P08_06795.
* (S)-1-Pyrroline-5-carboxylate <=> L-Proline. L-Proline + NAD+ <=> (S)-1-Pyrroline-5-carboxylate + NADH + H+ (R01248, EC 1.5.1.2). Catalysed by pyrroline-5-carboxylate reductase: proC.
* 4-Aminobutyraldehyde => 4-Aminobutanoate. 4-Aminobutyraldehyde + NADP+ + H2O <=> 4-Aminobutanoate + NADPH + H+ (R01986, EC 1.2.1.3). Catalysed by aldehyde dehydrogenase (NAD+): L1P08_02220, L1P08_03625, L1P08_09150, L1P08_10070.
* 4-Aminobutyraldehyde => 4-Aminobutanoate. 4-Aminobutyraldehyde + NAD+ + H2O <=> 4-Aminobutanoate + NADH + H+ (R02549, EC 1.2.1.3). Catalysed by aldehyde dehydrogenase (NAD+): L1P08_02220, L1P08_03625, L1P08_09150, L1P08_10070.
* Putrescine => 4-Aminobutyraldehyde. Putrescine + Pyruvate <=> 4-Aminobutyraldehyde + L-Alanine (R08714, EC 2.6.1.113). Catalysed by putrescine---pyruvate transaminase: L1P08_06790.
* Carboxyspermidine => Spermidine. Carboxyspermidine <=> Spermidine + CO2 (R09081, EC 4.1.1.96). Catalysed by carboxynorspermidine decarboxylase: L1P08_00060.
* N-Methylhydantoin <=> N-Carbamoylsarcosine. ATP + N-Methylhydantoin + 2 H2O <=> ADP + Orthophosphate + N-Carbamoylsarcosine (R03187, EC 3.5.2.14). Catalysed by N-methylhydantoinase A: L1P08_03890; N-methylhydantoinase B: L1P08_03885.
* L-Glutamate 5-semialdehyde => L-Glutamate. L-Glutamate 5-semialdehyde + NAD+ + H2O <=> L-Glutamate + NADH + H+ (R00245, EC 1.2.1.88). Catalysed by RHH-type transcriptional regulator, proline utilization regulon repressor / proline dehydrogenase / delta 1-pyrroline-5-carboxylate dehydrogenase: putA.
* (S)-1-Pyrroline-5-carboxylate => L-Glutamate. (S)-1-Pyrroline-5-carboxylate + NAD+ + 2 H2O <=> L-Glutamate + NADH + H+ (R00707, EC 1.2.1.88). Catalysed by RHH-type transcriptional regulator, proline utilization regulon repressor / proline dehydrogenase / delta 1-pyrroline-5-carboxylate dehydrogenase: putA.
* L-1-Pyrroline-3-hydroxy-5-carboxylate => Hydroxyproline. Hydroxyproline + NAD+ <=> L-1-Pyrroline-3-hydroxy-5-carboxylate + NADH + H+ (R03291, EC 1.5.1.2). Catalysed by pyrroline-5-carboxylate reductase: proC.
* L-1-Pyrroline-3-hydroxy-5-carboxylate => Hydroxyproline. Hydroxyproline + NADP+ <=> L-1-Pyrroline-3-hydroxy-5-carboxylate + NADPH + H+ (R03293, EC 1.5.1.2). Catalysed by pyrroline-5-carboxylate reductase: proC.
* L-4-Hydroxyglutamate semialdehyde => L-erythro-4-Hydroxyglutamate. L-erythro-4-Hydroxyglutamate + NADH + H+ <=> L-4-Hydroxyglutamate semialdehyde + NAD+ + H2O (R05051, EC 1.2.1.88). Catalysed by RHH-type transcriptional regulator, proline utilization regulon repressor / proline dehydrogenase / delta 1-pyrroline-5-carboxylate dehydrogenase: putA.
* L-erythro-4-Hydroxyglutamate => (4R)-4-Hydroxy-2-oxoglutarate. L-erythro-4-Hydroxyglutamate + 2-Oxoglutarate <=> (4R)-4-Hydroxy-2-oxoglutarate + L-Glutamate (R05052, EC 2.6.1.1). Catalysed by aspartate aminotransferase: L1P08_00365.
* L-1-Pyrroline-3-hydroxy-5-carboxylate => L-erythro-4-Hydroxyglutamate. L-1-Pyrroline-3-hydroxy-5-carboxylate + NAD+ + 2 H2O <=> L-erythro-4-Hydroxyglutamate + NADH + H+ (R04444, EC 1.2.1.88). Catalysed by RHH-type transcriptional regulator, proline utilization regulon repressor / proline dehydrogenase / delta 1-pyrroline-5-carboxylate dehydrogenase: putA.
* L-1-Pyrroline-3-hydroxy-5-carboxylate => L-erythro-4-Hydroxyglutamate. L-1-Pyrroline-3-hydroxy-5-carboxylate + NADP+ + 2 H2O <=> L-erythro-4-Hydroxyglutamate + NADPH + H+ (R04445, EC 1.2.1.88). Catalysed by RHH-type transcriptional regulator, proline utilization regulon repressor / proline dehydrogenase / delta 1-pyrroline-5-carboxylate dehydrogenase: putA.
* L-Ornithine <=> L-Proline. L-Ornithine <=> L-Proline + Ammonia (R00671, EC 4.3.1.12). Catalysed by ornithine cyclodeaminase: L1P08_15305.
* trans-3-Hydroxy-L-proline => 1-Pyrroline-2-carboxylate. trans-3-Hydroxy-L-proline <=> 1-Pyrroline-2-carboxylate + H2O (R04374, EC 4.2.1.77). Catalysed by trans-L-3-hydroxyproline dehydratase: L1P08_15155.
* Carboxynorspermidine => Norspermidine. Carboxynorspermidine <=> Norspermidine + CO2 (R09082, EC 4.1.1.96). Catalysed by carboxynorspermidine decarboxylase: L1P08_00060.
* cis-3-Hydroxy-L-proline => 1-Pyrroline-2-carboxylate. cis-3-Hydroxy-L-proline <=> 1-Pyrroline-2-carboxylate + H2O (R11625, EC 4.2.1.171). Catalysed by cis-L-3-hydroxyproline dehydratase: L1P08_15150.

## Modules complete in this genome
* Polyamine biosynthesis, arginine => ornithine => putrescine (M00134)
* Proline biosynthesis, glutamate => proline (M00015)
* Proline degradation, proline => glutamate (M00970)
